Pyridoxine 5'-phosphate biosynthesis in Paracoccus yeei

Class: Cofactor biosynthesis. Proteins placed by automatic annotation (unreviewed entries).

Sub-pathway: pyridoxine 5'-phosphate from D-erythrose 4-phosphate
Step 4 of 5: 4-hydroxythreonine-4-phosphate dehydrogenase (EC 1.1.1.262). Genes: pdxA (A6J80_18175, A0A1V0GW56)
  4-(phosphooxy)-L-threonine + NAD(+) = 3-amino-2-oxopropyl phosphate + CO2 + NADH [RHEA:32275]
Step 5 of 5: pyridoxine 5'-phosphate synthase (EC 2.6.99.2). Genes: pdxJ (A6J80_08215, A0A1V0GRA9)
  3-amino-2-oxopropyl phosphate + 1-deoxy-D-xylulose 5-phosphate = pyridoxine 5'-phosphate + phosphate + 2 H2O + H(+) [RHEA:15265]
